EMBL GEMs Streptosporangium amethystogenes NRRL B 2639: Transport, Outer Membrane
Organism: Streptosporangium amethystogenes NRRL B 2639
10 reactions and 2 genes.
The model file names no subsystems; reactions are grouped by the subsystem or pathway that their identifiers have in BiGG, VMH, KEGG or MetaCyc, so a group may be only a fragment of its pathway.

reaction | equation | compartment | EC | gene rule | PMID
Ketogluconate transport via diffusion  extracellular to periplasm | 2-Dehydro-D-gluconate [extracellular space] <=> 2-Dehydro-D-gluconate [periplasm] | several | - | - | -
4-hydroxybenzaldehyde transport via diffusion (extracellular to periplasm) | 4-Hydroxybenzaldehyde [extracellular space] <=> 4-Hydroxybenzaldehyde [periplasm] | several | - | - | -
4-Hydroxybenzoate transport (extracellular) | 4-Hydroxybenzoate [extracellular space] <=> 4-Hydroxybenzoate [periplasm] | several | - | - | -
Adenosine transport via diffusion (extracellular to periplasm) | Adenosine [extracellular space] <=> Adenosine [periplasm] | several | - | - | -
Arsenate transporter (extracellular to periplasm) | Arsenate [extracellular space] <=> Arsenate [periplasm] | several | - | - | -
Deoxyadenosine transport via diffusion (extracellular to periplasm) | Deoxyadenosine [extracellular space] <=> Deoxyadenosine [periplasm] | several | - | - | -
Deoxycytidine transport via diffusion (extracellular to periplasm) | Deoxycytidine [extracellular space] <=> Deoxycytidine [periplasm] | several | - | - | -
4-hydroxyphenylacetate transport via diffusion (extracellular to periplasm) | 4-Hydroxyphenylacetate [extracellular space] <=> 4-Hydroxyphenylacetate [periplasm] | several | - | WP_030904491.1 or WP_030918696.1 | -
P Xylt1 | P-methyltoluene [extracellular space] <=> P-methyltoluene [periplasm] | several | - | - | -
Vanillin transport via diffusion  extracellular to periplasm | Vanillin [extracellular space] <=> Vanillin [periplasm] | several | - | - | -